Fructose and mannose metabolism in Curtobacterium flaccumfaciens MEB126
Subsystem of AGORA2 Curtobacterium flaccumfaciens MEB126, a genome-scale metabolic model of Curtobacterium flaccumfaciens MEB126, version 2.01. It holds 13 reactions and 15 genes.

1. D-Fructose 1-Phosphate D-Glyceraldehyde-3-Phosphate-Lyase, EC 4.1.2.13
   D-Fructose 1-phosphate <-> Dihydroxyacetone phosphate + D-Glyceraldehyde  (cytosol)
   Genes: Curtobacterium_flaccumfaciens_MEB126__.RAST.CDS.1253

2. mannitol-1-phosphate 5-dehydrogenase, EC 1.1.1.17
   D-Mannitol 1-phosphate + NAD+ <-> D-Fructose 6-phosphate + H+ + NADH  (cytosol)
   Genes: Curtobacterium_flaccumfaciens_MEB126__.RAST.CDS.754 or Curtobacterium_flaccumfaciens_MEB126__.RAST.CDS.633

3. D-Fructose-6-phosphate D-erythrose-4-phosphate-lyase, EC 4.1.2.22
   D-Fructose 6-phosphate + phosphate -> Acetyl phosphate + D-Erythrose 4-phosphate + H2O  (cytosol)
   Genes: Curtobacterium_flaccumfaciens_MEB126__.RAST.CDS.257

4. Mannose-6-Phosphate Isomerase, EC 5.3.1.8
   D-Mannose 6-phosphate <-> D-Fructose 6-phosphate  (cytosol)
   Genes: Curtobacterium_flaccumfaciens_MEB126__.RAST.CDS.682

5. Mannose-1-Phosphate Guanylyltransferase (GDP), EC 2.7.7.22
   GDP + H+ + D-Mannose 1-phosphate -> GDP-alpha-D-mannose(2-) + phosphate  (cytosol)
   Genes: Curtobacterium_flaccumfaciens_MEB126__.RAST.CDS.742

6. GDP-D-Mannose Dehydratase, EC 4.2.1.47
   GDP-alpha-D-mannose(2-) -> GDP-4-dehydro-6-deoxy-alpha-D-mannose(2-) + H2O  (cytosol)
   Genes: Curtobacterium_flaccumfaciens_MEB126__.RAST.CDS.949

7. GDP-L-Fucose Synthase, EC 1.1.1.271
   GDP-4-dehydro-6-deoxy-alpha-D-mannose(2-) + H+ + NADPH -> GDP-L-fucose(2-) + NADP+  (cytosol)
   Genes: Curtobacterium_flaccumfaciens_MEB126__.RAST.CDS.948

8. Alpha-galactosidase (EC 3.2.1.22)
   H2O + mannotriose (beta-1,4) <-> D-Galactose + Melibiose  (cytosol)
   Genes: Curtobacterium_flaccumfaciens_MEB126__.RAST.CDS.161

9. D-mannitol dehydrogenase, EC 1.1.1.67, 1.1.1.11
   D-Mannitol + NAD+ <-> D-Fructose + H+ + NADH  (cytosol)
   Genes: Curtobacterium_flaccumfaciens_MEB126__.RAST.CDS.2461

10. Hexokinase (D-Fructose:ATP), EC 2.7.1.1, 2.7.1.4
   ATP + D-Fructose -> ADP + D-Fructose 6-phosphate + H+  (cytosol)
   Genes: Curtobacterium_flaccumfaciens_MEB126__.RAST.CDS.1719

11. xylose isomerase, EC 5.3.1.5
   D-glucose <-> D-Fructose  (cytosol)
   Genes: Curtobacterium_flaccumfaciens_MEB126__.RAST.CDS.3356

12. Phosphomannomutase, EC 5.4.2.8
   D-Mannose 1-phosphate <-> D-Mannose 6-phosphate  (cytosol)
   Genes: Curtobacterium_flaccumfaciens_MEB126__.RAST.CDS.731

13. D-Sorbitol Dehydrogenase (D-Fructose Producing), EC 1.1.1.14, 1.1.1.15
   NAD+ + D-glucitol -> D-Fructose + H+ + NADH  (cytosol)
   Genes: Curtobacterium_flaccumfaciens_MEB126__.RAST.CDS.176 or Curtobacterium_flaccumfaciens_MEB126__.RAST.CDS.3350